# EFNA5
Organism: Pan troglodytes

Receptors in cell-cell communication lists:
1. ADAM10: listed by ConnectomeDB2025; inferred from the human pair; PMID 16239146, 23108669
2. EPHA1: listed by ConnectomeDB2025; inferred from the human pair; PMID 22568954
3. EPHA10: listed by ConnectomeDB2025; inferred from the human pair; PMID 15777695
4. EPHA2: listed by ConnectomeDB2025; inferred from the human pair; PMID 15777695, 22568954
5. EPHA3: listed by ConnectomeDB2025; inferred from the human pair; PMID 20697431, 22568954, 25993310, 9245480, 9751130
6. EPHA4: listed by ConnectomeDB2025; inferred from the human pair; PMID 22568954, 23385583, 23959867
7. EPHA5: listed by ConnectomeDB2025; inferred from the human pair; PMID 10531456, 22568954
8. EPHA6: listed by ConnectomeDB2025; inferred from the human pair; PMID 22568954
9. EPHA7: listed by ConnectomeDB2025; inferred from the human pair; PMID 10366629, 22568954
10. EPHA8: listed by ConnectomeDB2025; inferred from the human pair; PMID 11416136, 22568954
11. EPHB2: listed by ConnectomeDB2025; inferred from the human pair; PMID 15107857, 22568954